Organism: Formosa sediminum. Proteins placed by automatic annotation (unreviewed entries).

Sub-pathway: menaquinol from 1,4-dihydroxy-2-naphthoate
Step 1 of 2: 1,4-dihydroxy-2-naphthoate polyprenyltransferase (EC 2.5.1.74). Genes: menA (FNB79_12400, A0A516GT88)
  an all-trans-polyprenyl diphosphate + 1,4-dihydroxy-2-naphthoate + H(+) = a 2-demethylmenaquinol + CO2 + diphosphate [RHEA:26478]
Step 2 of 2: demethylmenaquinone methyltransferase (EC 2.1.1.163). Genes: ubiE (FNB79_06920, A0A516GQE0)
  a 2-demethylmenaquinol + S-adenosyl-L-methionine = a menaquinol + S-adenosyl-L-homocysteine + H(+) [RHEA:42640]

Not placed at a step:
Member: 2-succinyl-5-enolpyruvyl-6-hydroxy-3-cyclohexene-1-carboxylic-acid synthase (EC 2.2.1.9). Genes: menD (FNB79_12380, A0A516GT86)
  isochorismate + 2-oxoglutarate + H(+) = 5-enolpyruvoyl-6-hydroxy-2-succinyl-cyclohex-3-ene-1-carboxylate + CO2 [RHEA:25593]
Member: 1,4-dihydroxy-2-naphthoyl-CoA synthase (EC 4.1.3.36). Genes: menB (FNB79_12395, A0A516GT93)
  2-succinylbenzoyl-CoA + H(+) = 1,4-dihydroxy-2-naphthoyl-CoA + H2O [RHEA:26562]

Pathway: menaquinone biosynthesis (quinol/quinone metabolism) in Formosa sediminum.
